# Inositol phosphate metabolism - Nautilia profundicola
KEGG pathway nam00562
Organism: Nautilia profundicola (Prokaryotes > Bacteria > Campylobacterota > Nautilia)
The steps and any description are KEGG's general ones. This genome's genes are matched to them by orthology.
Class: Metabolism > Carbohydrate metabolism

## Reactions
* 1D-myo-Inositol 3-phosphate => myo-Inositol. 1D-myo-Inositol 3-phosphate + H2O <=> myo-Inositol + Orthophosphate (R01187, EC 3.1.3.25). Catalysed by myo-inositol-1(or 4)-monophosphatase: NAMH_0966, NAMH_0052.
* Inositol 1-phosphate => myo-Inositol. Inositol 1-phosphate + H2O <=> myo-Inositol + Orthophosphate (R01185, EC 3.1.3.25). Catalysed by myo-inositol-1(or 4)-monophosphatase: NAMH_0966, NAMH_0052.
* Glycerone phosphate => D-Glyceraldehyde 3-phosphate. D-Glyceraldehyde 3-phosphate <=> Glycerone phosphate (R01015, EC 5.3.1.1). Catalysed by triosephosphate isomerase (TIM): tpiA (NAMH_0464).
* myo-Inositol 4-phosphate => myo-Inositol. myo-Inositol 4-phosphate + H2O <=> myo-Inositol + Orthophosphate (R01186, EC 3.1.3.25). Catalysed by myo-inositol-1(or 4)-monophosphatase: NAMH_0966, NAMH_0052.
